# Chromatin organisation > chromatin structure > DNA wrapping > histone (H4)

Organism: Punica granatum
Source: MapMan bin assignment (PLAZA 5.0)

Genes assigned to this bin (9):
PGR044G2055, PGR119G1704, PGR031G0995, PGR004G0143, PGR031G0331, PGR102G2732, PGR102G1335, PGR102G1916, PGR031G2157

Identifier: 12.1.1.4
Parent bin: Chromatin organisation > chromatin structure > DNA wrapping
